EMBL GEMs Polaromonas naphthalenivorans CJ2: Amino acids and related molecules
Organism: Polaromonas naphthalenivorans CJ2
7 reactions and 3 genes.
The model file names no subsystems; reactions are grouped by the subsystem or pathway that their identifiers have in BiGG, VMH, KEGG or MetaCyc, so a group may be only a fragment of its pathway.

1. Arginase (ARGN_1), EC 3.5.3.1
   L-Arginine + H2O → Urea + L Ornithine  (cytosol)
   Genes: WP_011803134.1

2. Ornithine carbamoyltransferase (OCBT_1), EC 2.1.3.3
   Carbamoyl phosphate + L Ornithine ⇌ L-Citrulline + H+ + Phosphate  (cytosol)

3. Dihydroxy acid dehydratase  2 3 dihydroxy 3 methylpentanoate (DHAD3)
   (R)-2,3-Dihydroxy-3-methylpentanoate → H2O + R 2 Oxo 3 methylpentanoate  (cytosol)
   Genes: WP_011801097.1

4. Isoleucine dehydrogenase (ILEDHr), EC 1.4.1.20, 1.4.1.9
   H2O + L-Isoleucine + NAD+ ⇌ H+ + NADH + Ammonium + R 2 Oxo 3 methylpentanoate  (cytosol)

5. Imidazole glycerol 3 phosphate synthase (IG3PS_1), EC 2.4.2.-, 4.1.3.-, 4.3.2.
   L-Glutamine + 5-[(5-phospho-1-deoxyribulos-1-ylamino)methylideneamino]-1-(5-phosphoribosyl)imidazole-4-carboxamide → 5-Amino-1-(5-Phospho-D-ribosyl)imidazole-4-carboxamide + D-erythro-1-(Imidazol-4-yl)glycerol 3-phosphate + L-Glutamate + 2 H+  (cytosol)
   Genes: WP_011802492.1

6. Methylmalonate semialdehyde dehydrogenase  acylating (MMSDHir)
   CoA + NAD+ + S Methylmalonate semialdehyde → CO2 + NADH + Propanoyl-CoA  (cytosol)

7. 5 deoxyribos 5 ylhomocysteinase (RHCYS), EC 4.4.1.21
   H2O + S-Ribosyl-L-homocysteine → L-Homocysteine + D-Ribose  (cytosol)